# Apoptosis - fly - Pectinophora gossypiella (pink bollworm)
KEGG pathway pgw04214
Organism: Pectinophora gossypiella (pink bollworm) (Eukaryotes > Animals > Insects > Lepidoptera)
Genes are placed on KEGG's reference pathway by orthology. The organism may not use every step.
Class: Cellular Processes > Cell growth and death

## Interactions and regulation (reference wiring, genes placed by orthology)
EcR/USP induces expression of Dronc, Eip74EF and br.
br induces expression of Dronc and Caspase1/ICE.
Eip74EF induces expression of Caspase1/ICE.
Debcl inhibits Drp1.
126380286 [EIF2AK3] activates crc.
Dronc activates Caspase1/ICE.
Caspase1/ICE inhibits bic, 126372871 [LMNB], eIF5 and Parp1.
Dredd activates Caspase1/ICE.
Egfr activates Ras85D.
Ras85D activates raf.
raf activates rl.
Traf4 activates Ask1.
Ask1 indirectly activates bsk.
bsk activates Jra and kay by phosphorylation.
126366285 [TRAF6] activates Tak1.
Tak1 activates hep by phosphorylation.
hep activates bsk by phosphorylation.

## Genes
EcR (126367777): ecdysone receptor isoform X1 [K14034]
USP (126372762): protein ultraspiracle homolog isoform X1 [K14030]
Dronc (126367582): caspase Dronc [K20009; EC 3.4.22.-]
Eip74EF (126382221): ecdysone-induced protein 74EF isoform X1 [K09428]
br (126372161): broad-complex core protein isoforms 1/2/3/4/5 isoform X1 [K02174]
Caspase1 (126367269): caspase-1 [K04397; EC 3.4.22.60]
ICE (126370278): caspase-1-like [K04397; EC 3.4.22.60]
Debcl (126367315): uncharacterized protein LOC126367315 [K20017]
Drp1 (126366038): dynamin-1-like protein isoform X1 [K17065; EC 3.6.5.5]
Marf (126367312): transmembrane GTPase Marf [K06030; EC 3.6.5.-]
126370914: cytochrome c [K08738]
126373661: cytochrome c [K08738]
126377220: translocator protein-like isoform X1 [K05770]
126377234: translocator protein-like [K05770]
126375476: apoptosis-inducing factor 1, mitochondrial-like [K04727; EC 1.-.-.-]
aif (126375805): apoptosis-inducing factor 1, mitochondrial-like [K04727; EC 1.-.-.-]
Miro (126367902): mitochondrial Rho GTPase [K07870; EC 3.6.5.-]
Bruce (126375190): baculoviral IAP repeat-containing protein 6 isoform X1 [K10586; EC 2.3.2.23]
Prx4 (126369432): peroxiredoxin-like isoform X1 [K03386; EC 1.11.1.24]
126380286: eukaryotic translation initiation factor 2-alpha kinase-like [K08860; EC 2.7.11.1]
crc (126372415): activating transcription factor of chaperone [K04374]
HtrA2 (126377264): serine protease HTRA2, mitochondrial-like [K08669; EC 3.4.21.108]
Dredd (126367778): caspase-8 [K04398; EC 3.4.22.61]
bic (126377228): transcription factor BTF3 homolog 4 [K01527]
eIF5 (126373323): eukaryotic translation initiation factor 5 isoform X1 [K03262]
126372871: lamin-C-like isoform X1 [K07611]
Parp1 (126366826): poly [ADP-ribose] polymerase [K24070; EC 2.4.2.30]
Egfr (126379824): epidermal growth factor receptor isoform X1 [K04361; EC 2.7.10.1]
Ras85D (126370888): GTPase HRas [K07827]
raf (126382209): raf homolog serine/threonine-protein kinase Raf isoform X1 [K04365; EC 2.7.11.1]
rl (126367554): mitogen-activated protein kinase 1 [K04371; EC 2.7.11.24]
hpo (126373742): serine/threonine-protein kinase 4 isoform X1 [K04412]
sav (126374924): protein salvador homolog 1 isoform X1 [K16686]
wts (126370202): serine/threonine-protein kinase Warts [K08791; EC 2.7.11.1]
Traf4 (126367798): TNF receptor-associated factor 4 isoform X1 [K09848]
Ask1 (126368363): mitogen-activated protein kinase kinase kinase 15 isoform X1 [K04426; EC 2.7.11.25]
126366285: TNF receptor-associated factor 6-B-like [K03175; EC 2.3.2.27]
Tak1 (126373558): mitogen-activated protein kinase kinase kinase 7 [K04427; EC 2.7.11.25]
hep (126380112): dual specificity mitogen-activated protein kinase kinase hemipterous-like isoform X1 [K04431; EC 2.7.12.2]
bsk (126373841): stress-activated protein kinase JNK [K04440; EC 2.7.11.24]
Jra (126374442): transcription factor JunD [K04448]
kay (126374833): transcription factor kayak isoform X1 [K09031]
tefu (126367248): serine-protein kinase ATM isoform X1 [K04728; EC 2.7.11.1]
mei-41 (126368832): serine/threonine-protein kinase ATR [K06640; EC 2.7.11.1]
